Organism: Olea europaea
Source: MapMan bin assignment (PLAZA 5.0)

Genes assigned to this bin (2):
- Oeu054996.3
- Oeu059498.1

MapMan bin: Protein biosynthesis > aminoacyl-tRNA synthetase activities > glutamine-tRNA ligase
Identifier: 17.2.6
Parent bin: Protein biosynthesis > aminoacyl-tRNA synthetase activities
